Galactose metabolism in Saccharomyces cerevisiae RM11-1a

Class: Carbohydrate metabolism. Proteins placed by automatic annotation (unreviewed entries).

Member: galactokinase (EC 2.7.1.6). Genes: SCRG_02944 (B3LNC1)
  alpha-D-galactose + ATP = alpha-D-galactose 1-phosphate + ADP + H(+) [RHEA:13553]
Member: UDP-glucose--hexose-1-phosphate uridylyltransferase (EC 2.7.7.12). Genes: SCRG_02946 (B3LNC3)
  alpha-D-galactose 1-phosphate + UDP-alpha-D-glucose = alpha-D-glucose 1-phosphate + UDP-alpha-D-galactose [RHEA:13989]
